EMBL GEMs Oscillatoriales cyanobacterium JSC 12: Pyruvate metabolism
Organism: Oscillatoriales cyanobacterium JSC 12
11 reactions and 9 genes.
The model file names no subsystems; reactions are grouped by the subsystem or pathway that their identifiers have in BiGG, VMH, KEGG or MetaCyc, so a group may be only a fragment of its pathway.

1. Acetate kinase (ACKr), EC 2.7.2.15
   Acetate + ATP <-> Acetyl phosphate + ADP  (cytosol)
   Genes: WP_009556675.1

2. Phosphotransacetylase (PTAr), EC 2.3.1.8
   Acetyl-CoA + Phosphate <-> Acetyl phosphate + Coenzyme A  (cytosol)
   Genes: WP_009769274.1

3. Acetyl-CoA synthetase (ACS), EC 6.2.1.1
   Acetate + ATP + Coenzyme A -> Acetyl-CoA + AMP + Diphosphate  (cytosol)
   Genes: WP_009555407.1

4. Acetaldehyde dehydrogenase (acetylating) (ACALD), EC 1.2.1.10
   Acetaldehyde + Coenzyme A + Nicotinamide adenine dinucleotide <-> Acetyl-CoA + H+ + Nicotinamide adenine dinucleotide - reduced  (cytosol)
   Genes: WP_009769134.1

5. Acetaldehyde dehydrogenase (ADHEr)
   Acetyl-CoA + 2 H+ + 2 Nicotinamide adenine dinucleotide - reduced -> Coenzyme A + Ethanol + 2 Nicotinamide adenine dinucleotide  (cytosol)
   Genes: WP_009769134.1

6. Alcohol dehydrogenase (ethanol) (ALCD2x), EC 1.1.1.71
   Ethanol + Nicotinamide adenine dinucleotide <-> Acetaldehyde + H+ + Nicotinamide adenine dinucleotide - reduced  (cytosol)
   Genes: WP_009554104.1 or WP_009769134.1 or WP_009769137.1

7. Alcohol dehydrogenase  reverse rxn  acetaldehyde   ethanol (ALCD2ir), EC 1.1.1.71
   Acetaldehyde + H+ + Nicotinamide adenine dinucleotide - reduced -> Ethanol + Nicotinamide adenine dinucleotide  (cytosol)
   Genes: WP_009769134.1 or WP_009769137.1

8. Aldose reductase (acetol) (ALR3)
   Acetol + H+ + Nicotinamide adenine dinucleotide phosphate - reduced -> (S)-Propane-1,2-diol + Nicotinamide adenine dinucleotide phosphate  (cytosol)

9. D-Lactaldehyde NAD+ oxidoreductase (glutathione-formylating) (LALDO)
   Reduced glutathione + D-Lactaldehyde + Nicotinamide adenine dinucleotide <-> H+ + (R)-S-Lactoylglutathione + Nicotinamide adenine dinucleotide - reduced  (cytosol)
   Genes: WP_009554104.1

10. D-lactate dehydrogenase (LDH_D), EC 1.1.1.28
   D-Lactate + Nicotinamide adenine dinucleotide <-> H+ + Nicotinamide adenine dinucleotide - reduced + Pyruvate  (cytosol)
   Genes: WP_009554443.1

11. Pyruvate formate lyase (PFL), EC 2.3.1.54
   Coenzyme A + Pyruvate -> Acetyl-CoA + Formate  (cytosol)
   Genes: WP_009769194.1 or (WP_009769135.1 and WP_009769194.1)

Genes: WP_009769134.1, WP_009556675.1, WP_009555407.1, WP_009769137.1, WP_009554104.1, WP_009554443.1, WP_009769194.1, WP_009769135.1, WP_009769274.1